Organism: Hippocampus comes. Proteins placed by automatic annotation (unreviewed entries).

Sub-pathway: creatine from L-arginine and glycine
Step 1 of 2: glycine amidinotransferase (EC 2.1.4.1). Genes: ENSHCOG00000020850.1 (A0A3Q2ZP58)
  L-arginine + glycine = guanidinoacetate + L-ornithine [RHEA:13201]

Not placed at a step:
Other members. Genes: ENSHCOG00000008513.1 (A0A3Q2YU69)

Pathway: creatine biosynthesis (amine and polyamine biosynthesis) in Hippocampus comes.
